A KEGG organism pathway
Organism: Rhopalosiphum maidis (corn leaf aphid) (Eukaryotes > Animals > Insects > other Insecta)
Projected from a reference pathway through KEGG orthologs, so not all of it need apply to this organism.

Reactions:
* OPC8-CoA => trans-2-Enoyl-OPC8-CoA. OPC8-CoA + FAD <=> trans-2-Enoyl-OPC8-CoA + FADH2 (R07888, EC 1.3.3.6). Catalysed by acyl-CoA oxidase: 113548358, 113550195, ACOX1 (113550510).
* OPC6-CoA => trans-2-Enoyl-OPC6-CoA. OPC6-CoA + FAD <=> trans-2-Enoyl-OPC6-CoA + FADH2 (R07892, EC 1.3.3.6). Catalysed by acyl-CoA oxidase: 113548358, 113550195, ACOX1.
* OPC4-CoA => trans-2-Enoyl-OPC4-CoA. OPC4-CoA + FAD <=> trans-2-Enoyl-OPC4-CoA + FADH2 (R07896, EC 1.3.3.6). Catalysed by acyl-CoA oxidase: 113548358, 113550195, ACOX1.
* Phosphatidylcholine => (9Z,12Z,15Z)-Octadecatrienoic acid. Phosphatidylcholine + H2O <=> 1-Acyl-sn-glycero-3-phosphocholine + (9Z,12Z,15Z)-Octadecatrienoic acid (R07859, EC 3.1.1.4). Catalysed by secretory phospholipase A2: 113550922, GIIIspla2 (113551652), 113557098; phospholipase B1, membrane-associated: 113557050; calcium-independent phospholipase A2: iPLA2-VIA (113560473).

Compounds on the reference map, across all species:
Phosphatidylcholine; (9S,13S,15Z)-12-Oxophyto-10,15-dienoate; (9Z,15Z)-(13S)-12,13-Epoxyoctadeca-9,11,15-trienoic acid; (9S,13S,15Z)-12-Oxo-10,11-dihydrophyto-15-enoate; 13(S)-HPOT; (9Z,12Z,15Z)-Octadecatrienoic acid; (-)-Jasmonic acid; 3-Hexenol; Methyl jasmonate; Stearidonic acid; Traumatic acid; Traumatin; 3-Hexenal; 12-Oxo-9(Z)-dodecenoic acid; 13(S)-HOT; (+)-7-Isojasmonic acid; (+)-7-Isomethyljasmonate; Etherolenic acid; Colnelenic acid; 9(S)-HPOT; 9-Oxononanoic acid; 3,6-Nonadienal; 9,10-EOT; 10-OPDA; 9(S)-HOT; OPC8-CoA; trans-2-Enoyl-OPC8-CoA; 3-Oxo-OPC8-CoA; OPC6-CoA; trans-2-Enoyl-OPC6-CoA; 3-Oxo-OPC6-CoA; OPC4-CoA; trans-2-Enoyl-OPC4-CoA; 3-Oxo-OPC4-CoA; (+)-7-Isojasmonic acid CoA; 2(R)-HPOT; 2(R)-HOT; Heptadecatrienal; Norlinolenic acid; Volicitin; 17-Hydroxylinolenic acid; (3Z)-Hex-3-en-1-yl acetate; 9-Hydroxy-12-oxo-10(E),15(Z)-octadecadienoic acid; 9-Hydroxy-12-oxo-15(Z)-octadecenoic acid

The pathway described above: alpha-Linolenic acid metabolism - Rhopalosiphum maidis (corn leaf aphid)
KEGG pathway rmd00592
Class: Metabolism > Lipid metabolism
